NAD(+) biosynthesis in Rufibacter tibetensis

Class: Cofactor biosynthesis. Proteins placed by automatic annotation (unreviewed entries).

Sub-pathway: nicotinate D-ribonucleotide from nicotinate
Step 1 of 1: nicotinate phosphoribosyltransferase (EC 6.3.4.21). Genes: DC20_18210 (A0A0P0C5S7)
  5-phospho-alpha-D-ribose 1-diphosphate + nicotinate + ATP + H2O = nicotinate beta-D-ribonucleotide + ADP + phosphate + diphosphate [RHEA:36163]

Sub-pathway: quinolinate from L-kynurenine
Step 1 of 3: kynurenine 3-monooxygenase (EC 1.14.13.9). Genes: kmo (DC20_06845, A0A0P0CHJ4)
  L-kynurenine + NADPH + O2 + H(+) = 3-hydroxy-L-kynurenine + NADP(+) + H2O [RHEA:20545]
Step 2 of 3: kynureninase (EC 3.7.1.3). Genes: kynU (DC20_06870, A0A0P0C614)
  L-kynurenine + H2O = anthranilate + L-alanine + H(+) [RHEA:16813]
  3-hydroxy-L-kynurenine + H2O = 3-hydroxyanthranilate + L-alanine + H(+) [RHEA:25143]
Step 3 of 3: 3-hydroxyanthranilate 3,4-dioxygenase (EC 1.13.11.6). Genes: nbaC (DC20_06905, A0A0P0C1I5)
  3-hydroxyanthranilate + O2 = (2Z,4Z)-2-amino-3-carboxymuconate 6-semialdehyde [RHEA:17953]

Sub-pathway: nicotinate D-ribonucleotide from quinolinate
Step 1 of 1: nicotinate-nucleotide diphosphorylase (carboxylating) (EC 2.4.2.19). Genes: DC20_08885 (A0A0N7HX83)
  nicotinate beta-D-ribonucleotide + CO2 + diphosphate = quinolinate + 5-phospho-alpha-D-ribose 1-diphosphate + 2 H(+) [RHEA:12733]

Sub-pathway: deamido-NAD(+) from nicotinate D-ribonucleotide
Step 1 of 1: nicotinate-nucleotide adenylyltransferase (EC 2.7.7.18). Genes: nadD (DC20_11490, A0A0P0CCK8)
  nicotinate beta-D-ribonucleotide + ATP + H(+) = deamido-NAD(+) + diphosphate [RHEA:22860]

Sub-pathway: NAD(+) from deamido-NAD(+) (L-Gln route)
Step 1 of 1: NAD(+) synthase (glutamine-hydrolyzing) (EC 6.3.5.1). Genes: nadE (DC20_13040, A0A0P0CJT4)
  deamido-NAD(+) + L-glutamine + ATP + H2O = L-glutamate + AMP + diphosphate + NAD(+) + H(+) [RHEA:24384]
